Ribosome - Xylophilus sp. GOD-11R
KEGG pathway xyg03010
Organism: Xylophilus sp. GOD-11R (Prokaryotes > Bacteria > Betaproteobacteria > Xylophilus)
Derived from the reference map by orthology, which does not show that the pathway is active here.
Class: Genetic Information Processing > Translation

## Genes
- rpsA (R9X41_04350): 30S ribosomal protein S1 [K02945]
- rpsB (R9X41_08580): 30S ribosomal protein S2 [K02967]
- rpsC (R9X41_22045): 30S ribosomal protein S3 [K02982]
- rpsD (R9X41_21540): 30S ribosomal protein S4 [K02986]
- rpsE (R9X41_21575): 30S ribosomal protein S5 [K02988]
- rpsF (R9X41_13195): 30S ribosomal protein S6 [K02990]
- rpsG (R9X41_22095): 30S ribosomal protein S7 [K02992]
- rpsH (R9X41_21590): 30S ribosomal protein S8 [K02994]
- rpsI (R9X41_19680): 30S ribosomal protein S9 [K02996]
- rpsJ (R9X41_22080): 30S ribosomal protein S10 [K02946]
- rpsK (R9X41_21545): 30S ribosomal protein S11 [K02948]
- rpsL (R9X41_22100): 30S ribosomal protein S12 [K02950]
- rpsM (R9X41_21550): 30S ribosomal protein S13 [K02952]
- rpsN (R9X41_21595): 30S ribosomal protein S14 [K02954]
- rpsO (R9X41_10685): 30S ribosomal protein S15 [K02956]
- rpsP (R9X41_16195): 30S ribosomal protein S16 [K02959]
- rpsQ (R9X41_22030): 30S ribosomal protein S17 [K02961]
- rpsR (R9X41_13185): 30S ribosomal protein S18 [K02963]
- rpsS (R9X41_22055): 30S ribosomal protein S19 [K02965]
- rpsT (R9X41_14390): 30S ribosomal protein S20 [K02968]
- rpsU (R9X41_10590): 30S ribosomal protein S21 [K02970]
- rplA (R9X41_01145): 50S ribosomal protein L1 [K02863]
- rplB (R9X41_22060): 50S ribosomal protein L2 [K02886]
- rplC (R9X41_22075): 50S ribosomal protein L3 [K02906]
- rplD (R9X41_22070): 50S ribosomal protein L4 [K02926]
- rplE (R9X41_21600): 50S ribosomal protein L5 [K02931]
- rplF (R9X41_21585): 50S ribosomal protein L6 [K02933]
- rplL (R9X41_01155): 50S ribosomal protein L7/L12 [K02935]
- rplI (R9X41_13180): 50S ribosomal protein L9 [K02939]
- rplJ (R9X41_01150): 50S ribosomal protein L10 [K02864]
- rplK (R9X41_01140): 50S ribosomal protein L11 [K02867]
- rplM (R9X41_19685): 50S ribosomal protein L13 [K02871]
- rplN (R9X41_21610): 50S ribosomal protein L14 [K02874]
- rplO (R9X41_21565): 50S ribosomal protein L15 [K02876]
- rplP (R9X41_22040): 50S ribosomal protein L16 [K02878]
- rplQ (R9X41_21530): 50S ribosomal protein L17 [K02879]
- rplR (R9X41_21580): 50S ribosomal protein L18 [K02881]
- rplS (R9X41_16180): 50S ribosomal protein L19 [K02884]
- rplT (R9X41_12465): 50S ribosomal protein L20 [K02887]
- rplU (R9X41_03240): 50S ribosomal protein L21 [K02888]
- rplV (R9X41_22050): 50S ribosomal protein L22 [K02890]
- rplW (R9X41_22065): 50S ribosomal protein L23 [K02892]
- rplX (R9X41_21605): 50S ribosomal protein L24 [K02895]
- R9X41_20890: 50S ribosomal protein L25/general stress protein Ctc [K02897]
- rpmA (R9X41_03245): 50S ribosomal protein L27 [K02899]
- rpmB (R9X41_16270): 50S ribosomal protein L28 [K02902]
- rpmC (R9X41_22035): 50S ribosomal protein L29 [K02904]
- rpmD (R9X41_21570): 50S ribosomal protein L30 [K02907]
- R9X41_08780: type B 50S ribosomal protein L31 [K02909]
- rpmF (R9X41_17945): 50S ribosomal protein L32 [K02911]
- rpmG (R9X41_16275): 50S ribosomal protein L33 [K02913]
- rpmH (R9X41_23430): 50S ribosomal protein L34 [K02914]
- rpmI (R9X41_12470): 50S ribosomal protein L35 [K02916]
- rpmJ (R9X41_21555): 50S ribosomal protein L36 [K02919]
- rrf (R9X41_00790): 5S ribosomal RNA [K01985]
